Organism: Triticum aestivum

Inferred computationally, by protein orthology, from the curated rice pathway; names of forms and residue numbers follow that pathway's proteins.

Steps in order:

Step 1: aspartate kinase
Reaction: L-Asp + ATP -> L-aspartyl-4-phosphate + ADP
Compartment: cytosol
Catalyst: aspartate kinase, aspartate kinase activity (EC 2.7.2.4)
Where:
  L-Asp = L-aspartate(1-)
  L-aspartyl-4-phosphate = 4-phospho-L-aspartic acid
  aspartate kinase = any of Homologues of aspartokinase (LOC_OS03G63330.1), Homologues of aspartokinase 3 (LOC_OS01G70300.1), Homologues of bifunctional aspartokinase/homoserine dehydrogenase (LOC_OS09G12290.1)
  Homologues of aspartokinase (LOC_OS03G63330.1) = any of LOC123123463, LOC123123794, LOC123087631, LOC123114304
  Homologues of aspartokinase 3 (LOC_OS01G70300.1) = any of LOC123072106, LOC123080390, LOC123063199
  Homologues of bifunctional aspartokinase/homoserine dehydrogenase (LOC_OS09G12290.1) = any of LOC123103441, LOC123121084, TraesCS5B02G174600
Leads to: step 2
Leads on, in another pathway, to: aspartate-semialdehyde dehydrogenase plastidic

Step 2: aspartate-semialdehyde dehydrogenase
Reaction: L-aspartyl-4-phosphate + NADPH + H+ -> L-aspartate-semialdehyde + NADP+ + Pi
Compartment: cytosol
Catalyst: aspartate-semialdehyde dehydrogenase, aspartate-semialdehyde dehydrogenase (NADP+) activity (EC 1.2.1.11)
Where:
  L-aspartate-semialdehyde = L-aspartic 4-semialdehyde
  aspartate-semialdehyde dehydrogenase = any of Homologues of semialdehyde dehydrogenase (LOC_OS03G42110.1), Homologues of semialdehyde dehydrogenase (LOC_OS03G55280.1)
  Homologues of semialdehyde dehydrogenase (LOC_OS03G42110.1) = any of LOC123086820, LOC123096152, LOC123091148
  Homologues of semialdehyde dehydrogenase (LOC_OS03G55280.1) = any of LOC123122915, LOC123105106, LOC123113398
Leads to: step 3
Leads on, in another pathway, to: dihydrodipicolinate synthase

Step 3: homoserine dehydrogenase
Reaction: L-aspartate-semialdehyde + H+ + NAD(P)H -> homoserine + NAD(P)+
Compartment: cytosol
Catalyst: homoserine dehydrogenase, homoserine dehydrogenase activity (EC 1.1.1.3)
Where:
  NAD(P)H = any of NADH, NADPH
  homoserine = L-homoserine
  NAD(P)+ = any of NAD+, NADP+
  homoserine dehydrogenase = any of Homologues of bifunctional aspartokinase/homoserine dehydrogenase (LOC_OS12G03190.1), Homologues of bifunctional aspartokinase/homoserine dehydrogenase (LOC_OS09G12290.1)
  Homologues of bifunctional aspartokinase/homoserine dehydrogenase (LOC_OS12G03190.1) = any of LOC123103119, TraesCS5B02G141000, LOC123120420
Leads on, in another pathway, to: homoserine kinase

Genes (19): LOC123063199, LOC123072106, LOC123080390, LOC123086820, LOC123087631, LOC123091148, LOC123096152, LOC123103119, LOC123103441, LOC123105106, LOC123113398, LOC123114304, LOC123120420, LOC123121084, LOC123122915, LOC123123463, LOC123123794, TraesCS5B02G141000, TraesCS5B02G174600

These steps make up the pathway: Homoserine biosynthesis
Plant Reactome R-TAE-1119295; GO: L-homoserine biosynthetic process (GO:0009090)

Parent pathway: Amino acid biosynthesis